Organism: Halobacillus faecis. Proteins placed by automatic annotation (unreviewed entries).

Member: 6-carboxytetrahydropterin synthase (EC 4.1.2.50). Genes: ygcM (HFA01_37440, A0A511WZ55)
  7,8-dihydroneopterin 3'-triphosphate + H2O = 6-carboxy-5,6,7,8-tetrahydropterin + triphosphate + acetaldehyde + 2 H(+) [RHEA:27966]
Member: 7-carboxy-7-deazaguanine synthase (EC 4.3.99.3). Genes: queE (HFA01_37450, A0A511WYD8)
  6-carboxy-5,6,7,8-tetrahydropterin + H(+) = 7-carboxy-7-carbaguanine + NH4(+) [RHEA:27974]
Member: 7-cyano-7-deazaguanine synthase (EC 6.3.4.20). Genes: queC (HFA01_37430, A0A511WYF6)
  7-carboxy-7-carbaguanine + NH4(+) + 2 ATP = 7-cyano-7-carbaguanine + 2 AMP + 2 diphosphate + 2 H(+) [RHEA:27982]

Pathway: 7-cyano-7-deazaguanine biosynthesis (purine metabolism) in Halobacillus faecis.
